Phytoene biosynthesis in Puccinia graminis f. sp. tritici CRL 75-36-700-3

Class: Carotenoid biosynthesis. Proteins placed by automatic annotation (unreviewed entries).

Sub-pathway: all-trans-phytoene from geranylgeranyl diphosphate
Step 1 of 1: 15-cis-phytoene synthase (EC 2.5.1.32); lycopene beta-cyclase (EC 5.5.1.19). Genes: PGTG_11907 (E3KMM6)
  2 (2E,6E,10E)-geranylgeranyl diphosphate = 15-cis-phytoene + 2 diphosphate [RHEA:34475]
  all-trans-lycopene = gamma-carotene [RHEA:32219]
  gamma-carotene = all-trans-beta-carotene [RHEA:32239]
